MapMan bin: RNA biosynthesis > RNA polymerase II-dependent transcription > transcription co-activation > TAF module shared with SAGA/TFIId complexes > component TAF9
Species: Oryza sativa ssp. indica
Database: MapMan bin assignment (PLAZA 5.0)
Identifier: 15.3.4.1.3
Parent bin: RNA biosynthesis > RNA polymerase II-dependent transcription > transcription co-activation > TAF module shared with SAGA/TFIId complexes

Genes assigned to this bin (2):
- OsR498G0306170700.01
- OsR498G0714742800.01
